L-isoleucine biosynthesis in Aquirhabdus parva

Class: Amino-acid biosynthesis. Proteins placed by automatic annotation (unreviewed entries).

Sub-pathway: 2-oxobutanoate from L-threonine
Step 1 of 1: threonine ammonia-lyase (EC 4.3.1.19). Genes: ilvA (HYN46_08360, A0A345P6E0)
  L-threonine = 2-oxobutanoate + NH4(+) [RHEA:22108]

Sub-pathway: L-isoleucine from 2-oxobutanoate
Step 1 of 4: acetolactate synthase (EC 2.2.1.6). Genes: HYN46_04920 (A0A345P4M8), HYN46_04915 (A0A345PB95)
  2 pyruvate + H(+) = (2S)-2-acetolactate + CO2 [RHEA:25249]
Step 2 of 4: ketol-acid reductoisomerase (NADP(+)) (EC 1.1.1.86); ketol-acid reductoisomerase [NAD(P)(+)] (EC 1.1.1.383). Genes: ilvC (HYN46_04925, A0A345P4M9)
  (2R)-2,3-dihydroxy-3-methylbutanoate + NADP(+) = (2S)-2-acetolactate + NADPH + H(+) [RHEA:22068]
  (2R,3R)-2,3-dihydroxy-3-methylpentanoate + NADP(+) = (S)-2-ethyl-2-hydroxy-3-oxobutanoate + NADPH + H(+) [RHEA:13493]
Step 3 of 4: dihydroxy-acid dehydratase (EC 4.2.1.9). Genes: ilvD (HYN46_12995, A0A345P8Q4)
  (2R)-2,3-dihydroxy-3-methylbutanoate = 3-methyl-2-oxobutanoate + H2O [RHEA:24809]
  (2R,3R)-2,3-dihydroxy-3-methylpentanoate = (S)-3-methyl-2-oxopentanoate + H2O [RHEA:27694]
Step 4 of 4: branched-chain-amino-acid transaminase (EC 2.6.1.42). Genes: ilvE (HYN46_09790, A0A345P748)
  L-isoleucine + 2-oxoglutarate = (S)-3-methyl-2-oxopentanoate + L-glutamate [RHEA:24801]
  L-leucine + 2-oxoglutarate = 4-methyl-2-oxopentanoate + L-glutamate [RHEA:18321]
  L-valine + 2-oxoglutarate = 3-methyl-2-oxobutanoate + L-glutamate [RHEA:24813]
